Pathway: Sphingolipid metabolism - Gemmatirosa kalamazoonensis
KEGG pathway gba00600
Organism: Gemmatirosa kalamazoonensis (Prokaryotes > Bacteria > Gemmatimonadota > Gemmatirosa)
Genes are placed on KEGG's reference pathway by orthology. The organism may not use every step.
Class: Metabolism > Lipid metabolism

Sphingosine biosynthesis (module M00099, partly present):
Step 1: Palmitoyl-CoA => 3-Dehydrosphinganine. Palmitoyl-CoA + L-Serine <=> 3-Dehydrosphinganine + CoA + CO2 (R01281, EC 2.3.1.50). Catalysed by serine palmitoyltransferase: J421_0795.
Step 2: 3-Dehydrosphinganine => Sphinganine. Sphinganine + NADP+ <=> 3-Dehydrosphinganine + NADPH + H+ (R02978, EC 1.1.1.102). Catalysed by 3-dehydrosphinganine reductase: J421_2010.
Step 3: Sphinganine => Dihydroceramide. Reaction R06517. No gene is listed for this step.
Step 4: Dihydroceramide => N-Acylsphingosine. Reaction R06519. No gene is listed for this step.
Step 5: N-Acylsphingosine => Sphingosine. N-Acylsphingosine + H2O <=> Fatty acid + Sphingosine (R01494, EC 3.5.1.23). Catalysed by neutral ceramidase: J421_5535.

Further reactions:
3-Dehydrosphinganine => Oxidized ceramide. 3-Dehydrosphinganine + Acyl-CoA <=> Oxidized ceramide + CoA (R13552, EC 2.3.1.-). Catalysed by bacterial ceramide synthase: J421_0796.
Oxidized ceramide <=> Dihydroceramide (R13564, EC 1.-.-.-). Catalysed by ceramide reductase: J421_1042.
Dihydroceramide => Sphinganine. Dihydroceramide + H2O <=> Fatty acid + Sphinganine (R06518, EC 3.5.1.23). Catalysed by neutral ceramidase: J421_5535.
Phytoceramide => Phytosphingosine. Phytoceramide + H2O <=> Fatty acid + Phytosphingosine (R06528, EC 3.5.1.23). Catalysed by neutral ceramidase: J421_5535.
Digalactosylceramide => Galactosylceramide. Digalactosylceramide + H2O <=> Galactosylceramide + D-Galactose (R04019, EC 3.2.1.22). Catalysed by alpha-galactosidase: J421_0655, J421_4530, J421_5651.
Lactosylceramide => Glucosylceramide. Lactosylceramide + H2O <=> Glucosylceramide + D-Galactose (R03355, EC 3.2.1.23). Catalysed by beta-galactosidase: J421_4520, J421_5440.
Gangliotriaosylceramide-II3 sulfate => Lactosylceramide sulfate. Gangliotriaosylceramide-II3 sulfate + H2O <=> Lactosylceramide sulfate + N-Acetyl-D-galactosamine (R12963, EC 3.2.1.52). Catalysed by hexosaminidase: J421_2229, J421_2230, J421_2251.
Globoside => alpha-D-Galactosyl-(1->4)-beta-D-galactosyl-(1->4)-beta-D-glucosyl-(1<->1)-ceramide. alpha-D-Galactosyl-(1->4)-beta-D-galactosyl-(1->4)-beta-D-glucosyl-(1<->1)-ceramide + N-Acetyl-D-galactosamine <=> Globoside + H2O (R04184, EC 3.2.1.52). Catalysed by hexosaminidase: J421_2229, J421_2230, J421_2251.
alpha-D-Galactosyl-(1->4)-beta-D-galactosyl-(1->4)-beta-D-glucosyl-(1<->1)-ceramide => Lactosylceramide. alpha-D-Galactosyl-(1->4)-beta-D-galactosyl-(1->4)-beta-D-glucosyl-(1<->1)-ceramide + H2O <=> D-Galactose + Lactosylceramide (R03618, EC 3.2.1.22). Catalysed by alpha-galactosidase: J421_0655, J421_4530, J421_5651.
N-Acetyl-D-galactosaminyl-(N-acetylneuraminyl)-D-galactosyl-D-glucosylceramide => GM3. N-Acetyl-D-galactosaminyl-(N-acetylneuraminyl)-D-galactosyl-D-glucosylceramide + H2O <=> GM3 + N-Acetyl-D-galactosamine (R04586, EC 3.2.1.52). Catalysed by hexosaminidase: J421_2229, J421_2230, J421_2251.
GA2 => Lactosylceramide. GA2 + H2O <=> Lactosylceramide + N-Acetyl-D-galactosamine (R03492, EC 3.2.1.52). Catalysed by hexosaminidase: J421_2229, J421_2230, J421_2251.
